Virion - Flavivirus and Alphavirus - Cavia porcellus (domestic guinea pig)
KEGG pathway cpoc03264
Organism: Cavia porcellus (domestic guinea pig) (Eukaryotes > Animals > Mammals > Rodents)
Projected from a reference pathway through KEGG orthologs, so not all of it need apply to this organism.
Class: Genetic Information Processing > Information processing in viruses

## Genes
- Tyro3 (100720457): tyrosine-protein kinase receptor TYRO3 [K05116; EC 2.7.10.1]
- Cd209 (100715309): CD209 antigen [K06563]
- 100715591: CD209 antigen-like protein E [K06563]
- 100715879: CD209 antigen-like protein E [K06563]
- 100716160: CD209 antigen-like protein E [K06563]
- 100716447: CD209 antigen-like protein C [K06563]
- 100717455: LOW QUALITY PROTEIN: CD209 antigen-like protein E [K06563]
- 100728135: CD209 antigen-like protein C [K06563]
- 100728416: CD209 antigen-like protein E [K06563]
- Phb1 (100713733): prohibitin 1 [K17080]
- 101787217: hepatitis A virus cellular receptor 1 [K20413]
- Mxra8 (100728468): matrix remodeling-associated protein 8 isoform X2 [K24402]
